Galactose metabolism in Bifidobacterium psychraerophilum

Class: Carbohydrate metabolism. Proteins placed by automatic annotation (unreviewed entries).

Member: UDP-glucose 4-epimerase (EC 5.1.3.2). Genes: BPSY_1125 (A0A087CG75)
  UDP-alpha-D-glucose = UDP-alpha-D-galactose [RHEA:22168]
Other members. Genes: BPSY_2135 (A0A087CBY3)
